One subsystem of Roseitalea-porphyridii (paromita98/RECONSTRUCTION-OF-GENOME-SCALE-METABOLIC-MODEL), a genome-scale metabolic model of Roseitalea porphyridii: 8 reactions and 2 genes.

1. D-glucose-6-phosphate aldose-ketose-isomerase, EC 5.3.1.9
   D-glucose-6-phosphate <=> D-fructose-6-phosphate  (cytosol)
   Genes: NZ_CP036532_1_778267_776726

2. D-mannose-6-phosphate aldose-ketose-isomerase, EC 5.3.1.8
   D-mannose-6-phosphate <=> D-fructose-6-phosphate  (cytosol)

3. beta-D-Glucose 6-phosphate ketol-isomerase, EC 5.3.1.9
   beta-D-Glucose 6-phosphate <=> D-fructose-6-phosphate  (cytosol)
   Genes: NZ_CP036532_1_778267_776726

4. D-Mannose 6-phosphate 1,6-phosphomutase, EC 5.4.2.8, 2.7.5.7
   D-mannose-6-phosphate <=> D-Mannose1-phosphate  (cytosol)

5. GTP:alpha-D-mannose-1-phosphate guanylyltransferase, EC 2.7.7.13
   GTP + D-Mannose1-phosphate => PPi + GDP-mannose  (cytosol)
   Genes: NZ_CP036532_1_3126833_3125802

6. alpha-D-Glucose 6-phosphate ketol-isomerase, EC 5.3.1.9
   D-glucose-6-phosphate <=> beta-D-Glucose 6-phosphate  (cytosol)
   Genes: NZ_CP036532_1_778267_776726

7. D-mannose-6-phosphate aldose-ketose-isomerase, EC 5.3.1.8
   D-mannose-6-phosphate <=> 6-O-phosphonato-beta-D-fructofuranose  (cytosol)

8. alpha-D-Glucose 6-phosphate ketol-isomerase, EC 5.3.1.9
   6-O-phosphonato-alpha-D-glucopyranose <=> 6-O-phosphonato-beta-D-fructofuranose  (cytosol)
   Genes: NZ_CP036532_1_778267_776726

Subsystem: GDP-mannose biosynthesis